Pathway: Nitrogen metabolism - Solitalea lacus
KEGG pathway slas00910
Organism: Solitalea lacus (Prokaryotes > Bacteria > Bacteroidota > Solitalea)
Derived from the reference map by orthology, which does not show that the pathway is active here.
Class: Metabolism > Energy metabolism

[Denitrification, nitrate => nitrogen (module M00529, partly present)]
(1) Nitrate <=> Nitrite. Reaction R00798. No gene is listed for this step.
(2) Nitrite => Nitric oxide. Nitric oxide + H2O + Ferricytochrome c <=> Nitrite + Ferrocytochrome c + H+ (R00783, EC 1.7.2.1). Catalysed by nitrite reductase (NO-forming): nirK (L2B55_04935). Alternatively: Nitric oxide + H2O + Oxidized azurin <=> Nitrite + Reduced azurin + H+ (R00785, EC 1.7.2.1). Catalysed by nitrite reductase (NO-forming): nirK.
(3) Nitric oxide => Nitrous oxide. 2 Nitric oxide + 2 Ferrocytochrome c + 2 H+ <=> Nitrous oxide + 2 Ferricytochrome c + H2O (R00294, EC 1.7.2.5). Catalysed by nitric oxide reductase subunit B: L2B55_15170.
(4) Nitrous oxide => Nitrogen. Nitrogen + 2 Ferricytochrome c + H2O <=> Nitrous oxide + 2 Ferrocytochrome c + 2 H+ (R02804, EC 1.7.2.4). Catalysed by nitrous-oxide reductase: nosZ (L2B55_02100), nosZ (L2B55_07090).

[Further reactions]
- Ammonia => L-Glutamine. ATP + L-Glutamate + Ammonia <=> ADP + Orthophosphate + L-Glutamine (R00253, EC 6.3.1.2). Catalysed by glutamine synthetase: L2B55_11800, L2B55_17585.
- L-Glutamine => L-Glutamate. 2 L-Glutamate + 2 Oxidized ferredoxin <=> L-Glutamine + 2-Oxoglutarate + 2 Reduced ferredoxin + 2 H+ (R00021, EC 1.4.7.1). Catalysed by glutamate synthase (ferredoxin): gltB (L2B55_10630).
- L-Glutamate <=> Ammonia. L-Glutamate + NAD+ + H2O <=> 2-Oxoglutarate + Ammonia + NADH + H+ (R00243, EC 1.4.1.3). Catalysed by glutamate dehydrogenase (NAD(P)+): L2B55_01410, L2B55_09240.
- L-Glutamate <=> Ammonia. L-Glutamate + NADP+ + H2O <=> 2-Oxoglutarate + Ammonia + NADPH + H+ (R00248, EC 1.4.1.13, 1.4.1.3). Catalysed by glutamate dehydrogenase (NAD(P)+): L2B55_01410, L2B55_09240; glutamate synthase (NADPH) small chain: L2B55_10625.
- L-Glutamine => L-Glutamate. 2 L-Glutamate + NADP+ <=> L-Glutamine + 2-Oxoglutarate + NADPH + H+ (R00114, EC 1.4.1.13). Catalysed by glutamate synthase (NADPH) small chain: L2B55_10625.
- CO2 => HCO3-. HCO3- + H+ <=> CO2 + H2O (R10092, EC 4.2.1.1). Catalysed by carbonic anhydrase: L2B55_08790, L2B55_10745, can (L2B55_11035).
- 2-Nitropropane => Nitrite. Ethylnitronate + Oxygen + Reduced FMN <=> Acetaldehyde + Nitrite + FMN + H2O (R00025, EC 1.13.12.16). Catalysed by nitronate monooxygenase: L2B55_16970.
